Reactions with no subsystem in Demequina aurantiaca NBRC 106265
Subsystem of EMBL GEMs Demequina aurantiaca NBRC 106265, a genome-scale metabolic model of Demequina aurantiaca NBRC 106265. It holds 13 reactions and 5 genes.

reaction | equation | compartment | EC | gene rule | PMID
CYSLY3: Cysteine lyase (nadph) | L-Cysteine + H+ + NADPH => L-Alanine + Hydrogen sulfide + NADP+ | cytosol | - | WP_084626549.1 | -
Growth: Biomass reaction | 0.000215957 10-Formyltetrahydrofolate + 0.497466 L-Alanine + 0.000215957 S-Adenosyl-L-methionine + 0.286451 L-Arginine + 0.233442 L-Asparagine + 0.233442 L-Aspartate + 52.4155 ATP + 0.00504062 Calcium + 0.00504062 Chloride + 0.000557809 CoA + 9.68419e-05 Co2+ + 0.129292 CTP + 0.000686609 Cu2+ + 0.0886878 L-Cysteine + 0.0253397 DATP + 0.0261638 DCTP + 0.0261638 DGTP + 0.0253397 DTTP + 0.000215957 FAD + 0.00650293 Fe2+ + 0.00756142 Fe3+ + 0.254849 L-Glutamine + 0.254849 L-Glutamate + 0.59329 Glycine + 0.208303 GTP + 47.0666 H2O + 0.0917461 L-Histidine + 0.281354 L-Isoleucine + 0.189029 Potassium + 0.436303 L-Leucine + 0.332324 L-Lysine + 0.148832 L-Methionine + 0.00840103 Magnesium + 0.000215957 5,10-Methylenetetrahydrofolate + 0.000669178 Mn2+ + 9.68419e-05 Menaquinol 8 + 0.00177318 NAD+ + 0.000432883 NADP+ + 0.179414 L-Phenylalanine + 0.214074 L-Proline + 0.000215957 Pyridoxal 5'-phosphate + 0.000215957 Riboflavin + 0.208977 L-Serine + 0.004201 Sulfate + 0.000215957 5,6,7,8-Tetrahydrofolate + 0.000215957 Thiamine diphosphate + 0.245675 L-Threonine + 0.0550478 L-Tryptophan + 0.133541 L-Tyrosine + 0.0968419 Undecaprenyl-diphospho-N-acetylmuramoyl-(N-acetylglucosamine)-L-ala-D-glu-meso-2,6-diaminopimeloyl-D-ala-D-ala + 0.139553 UTP + 0.409798 L-Valine + 0.000330231 Zinc => 52.2462 ADP + 52.2462 H+ + 52.242 Phosphate + 0.749462 Diphosphate | cytosol | - | - | -
CYSS2 | O-Acetyl-L-serine + Thiosulfate => Acetate + S-Sulfo-L-cysteine | cytosol | 2.5.1.47 | WP_061964323.1 | -
KARA1i: Acetohydroxy acid isomeroreductase | (S)-2-Acetolactate + H+ + NADPH => (R)-2,3-Dihydroxy-3-methylbutanoate + NADP+ | cytosol | 1.1.1.86 | WP_061965037.1 | -
KAT2: 3-ketoacyl-CoA thiolase | 3-Oxohexanoyl-CoA + CoA => Acetyl-CoA + Butanoyl-CoA | cytosol | 2.3.1.9 | WP_084626820.1 | -
POR_2: Pyruvate synthase | CoA + Pyruvate + Ferredoxin (oxidized form 4:2) <=> Acetyl-CoA + CO2 + H+ + Ferredoxin (reduced form 4:2) | cytosol | - | - | -
KAT3: 3-ketoacyl-CoA thiolase | 3-Oxooctanoyl-CoA + CoA => Acetyl-CoA + Hexanoyl-CoA (n-C6:0CoA) | cytosol | 2.3.1.9 | WP_084626820.1 | -
KAT4: 3-ketoacyl-CoA thiolase | 3-Oxodecanoyl-CoA + CoA => Acetyl-CoA + Octanoyl-CoA (n-C8:0CoA) | cytosol | 2.3.1.9 | WP_084626820.1 | -
KAT5: 3-ketoacyl-CoA thiolase | 3-Oxododecanoyl-CoA + CoA => Acetyl-CoA + Decanoyl-CoA (n-C10:0CoA) | cytosol | 2.3.1.9 | WP_084626820.1 | -
KAT6: 3-ketoacyl-CoA thiolase | 3-Oxotetradecanoyl-CoA + CoA => Acetyl-CoA + Dodecanoyl-CoA (n-C12:0CoA) | cytosol | 2.3.1.9 | WP_084626820.1 | -
KAT7: 3-ketoacyl-CoA thiolase | 3-Oxohexadecanoyl-CoA + CoA => Acetyl-CoA + Tetradecanoyl-CoA (n-C14:0CoA) | cytosol | 2.3.1.9 | WP_084626820.1 | -
KDOCT | CTP + 3-Deoxy-D-manno-2-octulosonate => CMP-3-deoxy-D-manno-octulosonate + Diphosphate | cytosol | 2.7.7.38 | - | -
PPGKr | D-Glucose 6-phosphate + H2O => D-Glucose + Phosphate | cytosol | 3.1.3.9 | WP_061965411.1 | -